AGORA2 Blautia faecis ERR2221099: genome-scale metabolic model of Blautia faecis ERR2221099 (version 2.01)
AGORA2 reconstructs the metabolism of human-associated microbes: drafts from KBase/ModelSEED refined with the DEMETER pipeline (Heinken et al. 2023, PMID 36658342).

The model has 1139 reactions, 1042 metabolites and 810 genes. Metabolites by compartment: cytosol 916, extracellular space 126.

Subsystems (reactions, genes):
- Glycerophospholipid metabolism: 179, 27
- Exchange/demand reaction: 135, 122
- Transport, extracellular: 133, 136
- Fatty acid synthesis: 88, 9
- Nucleotide interconversion: 46, 35
- Cell wall biosynthesis: 39, 26
- Vitamin B12 metabolism: 25, 16
- Glycolysis/gluconeogenesis: 25, 33
- Pyrimidine synthesis: 23, 22
- Folate metabolism: 21, 17
- Valine, leucine, and isoleucine metabolism: 20, 13
- Pyruvate metabolism: 20, 22
- Starch and sucrose metabolism: 19, 24
- Pentose phosphate pathway: 19, 38
- Methionine and cysteine metabolism: 18, 16
- Peptide metabolism: 18, 4
- NAD metabolism: 16, 13
- Arginine and proline metabolism: 14, 18
- Ubiquinone and other terpenoid-quinone biosynthesis: 14, 1
- Terpenoid backbone biosynthesis: 14, 9
- Pyrimidine catabolism: 13, 7
- Pentose and glucuronate interconversions: 12, 14
- Purine catabolism: 11, 13
- Aminosugar metabolism: 11, 14
- Purine synthesis: 11, 10
- Glycine, serine, alanine, and threonine metabolism: 11, 14
- Histidine metabolism: 11, 11
- Vitamin B2 metabolism: 10, 12
- Phenylalanine metabolism: 10, 12
- Citric acid cycle: 10, 7
- Lysine metabolism: 8, 9
- Urea cycle: 8, 10
- CoA synthesis: 8, 9
- Tryptophan metabolism: 8, 7
- Vitamin B6 metabolism: 7, 6
- Alanine and aspartate metabolism: 7, 10
- Fructose and mannose metabolism: 7, 9
- Galactose metabolism: 7, 22
- Plant polysaccharide degradation: 6, 6
- Reactions with no subsystem: 6, 11
- Wood-Ljungdahl Pathway: 6, 0
- Thiamine metabolism: 6, 9
- Glyoxylate and dicarboxylate metabolism: 5, 5
- Glutamate metabolism: 5, 10
- Propanoate metabolism: 4, 7
- Nucleotide salvage pathway: 4, 3
- Heme synthesis: 4, 4
- Cholesterol metabolism: 4, 3
- Unassigned: 4, 6
- Beta-alanine metabolism: 3, 1
- Inositol phosphate metabolism: 3, 1
- Tyrosine metabolism: 3, 6
- Fatty acid oxidation: 2, 3
- Glutathione metabolism: 2, 4
- Nucleotide sugar metabolism: 2, 2
- Lipopolysaccharide biosynthesis: 2, 3
- tRNA Charging: 2, 2
- Aminobenzoate degradation: 1, 1
- Biotin metabolism: 1, 4
- Benzoate degradation: 1, 5
- Methane metabolism: 1, 3
- Tetrahydrobiopterin metabolism: 1, 1
- Squalene and cholesterol synthesis: 1, 1
- Oxidative phosphorylation: 1, 1
- Selenoamino acid metabolism: 1, 1
- ROS detoxification: 1, 3
- Sulfur metabolism: 1, 2